# Diaphorobacter sp. JS3050

Carbohydrate-active enzymes of this genome, by CAZy family (locus or protein name [GenBank protein]).
Taxonomy ID: 2735554
Lineage: cellular organisms; Bacteria; Pseudomonadati; Pseudomonadota; Betaproteobacteria; Burkholderiales; Comamonadaceae; Diaphorobacter; unclassified Diaphorobacter
Glycoside Hydrolases (GH) in 16 proteins; GlycosylTransferases (GT) in 27 proteins; Carbohydrate Esterases (CE) in 2 proteins; Carbohydrate-Binding Modules (CBM) in 4 proteins

GH3 (1): HND92_14370 (NagZ) [QJY34039.1]
GH15 (1): HND92_02950 [QJY32037.1]
GH23 (4): HND92_11640 [QJY33554.1]; HND92_02985 [QJY32044.1]; HND92_05970 [QJY32591.1]; HND92_05240 [QJY32460.1]
GH23+CBM50 (1): HND92_11270 [QJY33492.1]
GH73 (1): HND92_17290 (FlgJ) [QJY34563.1]
GH102 (1): HND92_18230 [QJY34724.1]
GH103 (2): HND92_10830 [QJY34970.1]; HND92_12595 (MltB) [QJY33722.1]
GH108 (2): HND92_03985 [QJY32233.1]; HND92_03585 [QJY32156.1]
GHnc (3): HND92_18920 [QJY35042.1]; HND92_02060 [QJY31879.1]; HND92_11360 (MltG) [QJY33505.1]
GT2 (6): HND92_01055 [QJY34857.1]; HND92_03145 [QJY32076.1]; HND92_03215 [QJY32090.1]; HND92_02490 [QJY31958.1]; HND92_03180 [QJY32083.1]; HND92_05025 [QJY32422.1]
GT2+GT2 (1): HND92_03150 [QJY32077.1]
GT4 (6): HND92_14285 [QJY34022.1]; HND92_14300 [QJY34025.1]; HND92_03155 [QJY32078.1]; HND92_01050 [QJY31701.1]; HND92_04115 [QJY32256.1]; HND92_04155 [QJY32263.1]
GT19 (1): HND92_07245 (LpxB) [QJY32808.1]
GT20 (1): HND92_02945 (OtsA) [QJY32036.1]
GT28 (2): HND92_16435 (MurG) [QJY34415.1]; HND92_06900 [QJY32750.1]
GT30 (1): HND92_09550 [QJY33205.1]
GT41 (1): HND92_17170 [QJY35025.1]
GT51 (3): HND92_16340 (MtgA) [QJY34396.1]; HND92_14560 (PbpC) [QJY34075.1]; HND92_04830 [QJY32386.1]
GT104 (1): HND92_12875 (EarP) [QJY33772.1]
GT119 (2): HND92_16440 (FtsW) [QJY34416.1]; HND92_16290 (RodA) [QJY34388.1]
GT121 (1): HND92_01045 [QJY31700.1]
GTnc (1): HND92_17165 [QJY34540.1]
CE4 (1): HND92_06440 (PuuE) [QJY32675.1]
CE11 (1): HND92_16370 [QJY34402.1]
CBM50 (3): HND92_18415 [QJY34758.1]; HND92_03105 (LysM) [QJY32068.1]; HND92_06670 [QJY32713.1]